A KEGG organism pathway
Organism: Glutamicibacter creatinolyticus (Prokaryotes > Bacteria > Actinomycetota > Glutamicibacter)
Derived from the reference map by orthology, which does not show that the pathway is active here.

Reactions:
Acrylamide => Acrylic acid. Acrylic acid + Ammonia <=> Acrylamide + H2O (R05551, EC 3.5.1.4). Catalysed by amidase: aam (GcLGCM259_0059).
3-Vinylcatechol => 2-Hydroxy-6-oxoocta-2,4,7-trienoate. 3-Vinylcatechol + Oxygen <=> 2-Hydroxy-6-oxoocta-2,4,7-trienoate (R05404, EC 1.13.11.2). Catalysed by catechol 2,3-dioxygenase: GcLGCM259_1270.
2-Phenylacetamide => Phenylacetic acid. 2-Phenylacetamide + H2O <=> Phenylacetic acid + Ammonia (R02540, EC 3.5.1.4). Catalysed by amidase: aam.

Name of this pathway: Styrene degradation - Glutamicibacter creatinolyticus
KEGG pathway gcr00643
Class: Metabolism > Xenobiotics biodegradation and metabolism
